# Lmo4
Organism: Rattus norvegicus (translated from human by orthology)
Evidence: text mining, prediction, high-throughput screens or automatic expansion of pathway diagrams; not curated as such by hand
Identifier: F7EU01

Text-mined or predicted regulation:
- A6JG17 induces transcription of Lmo4 [ExTRI; PMID 12878195]
- Esr1 induces transcription of Lmo4 [ExTRI; PMID 16288053]
- Gata3 induces transcription of Lmo4 [ExTRI; PMID 19924793]
- Mta1 induces transcription of Lmo4 [ExTRI; PMID 16288053]
- Pax3 induces transcription of Lmo4 [ExTRI; PMID 9736723]
- Tp53 (Cellular tumor antigen p53) induces transcription of Lmo4 [ExTRI; PMID 22906635]
- Transcription factors without a cited paper, each regulates transcription of Lmo4: A0A8I5ZMQ8, Ets1, Fos, Gata2, Spi1, Zfp263 [PAZAR, DoRothEA confidence D]; A6KIC0, Atf4, Bcl6, Hbp1, Kmt2a, Rara, Tgif2, Znf740 [ReMap, DoRothEA confidence D]; Cebpd [JASPAR, ReMap, DoRothEA confidence C]; E2f4 [HOCOMOCO, JASPAR, PAZAR, DoRothEA confidence C]; Egr1 [PAZAR, ReMap, DoRothEA confidence B]